CMP-3-deoxy-D-manno-octulosonate biosynthesis in Hymenobacter nivis

Class: Nucleotide-sugar biosynthesis. Proteins placed by automatic annotation (unreviewed entries).

Sub-pathway: CMP-3-deoxy-D-manno-octulosonate from 3-deoxy-D-manno-octulosonate and CTP
Step 1 of 1: 3-deoxy-manno-octulosonate cytidylyltransferase (EC 2.7.7.38). Genes: kdsB (DDQ68_01490, A0A2Z3GFI7), kdsB (EAH73_21845, A0A502GBA2)
  3-deoxy-alpha-D-manno-oct-2-ulosonate + CTP = CMP-3-deoxy-beta-D-manno-octulosonate + diphosphate [RHEA:23448]
